Predicted complex ASIC1-ASIC2-B3GAT2-ODR4 and others
Organism: Homo sapiens
Complex Portal accession: CPX-15867

Components:
- POM121C (Nuclear envelope pore membrane protein POM 121C, UniProt A8CG34)
- ASIC1 (Acid-sensing ion channel 1, UniProt P78348)
- ASIC2 (Acid-sensing ion channel 2, UniProt Q16515)
- ODR4 (Protein odr-4 homolog, UniProt Q5SWX8)
- B3GAT2 (Galactosylgalactosylxylosylprotein 3-beta-glucuronosyltransferase 2, UniProt Q9NPZ5)

hu.MAP: huMAP3_02656.1
Evidence: machine learning method evidence used in automatic assertion (ECO:0008004)